7-cyano-7-deazaguanine biosynthesis in Rhodoferax saidenbachensis

Class: Purine metabolism. Proteins placed by automatic annotation (unreviewed entries).

Member: 7-cyano-7-deazaguanine synthase (EC 6.3.4.20). Genes: queC (RS694_04020, A0A1P8K721)
  7-carboxy-7-carbaguanine + NH4(+) + 2 ATP = 7-cyano-7-carbaguanine + 2 AMP + 2 diphosphate + 2 H(+) [RHEA:27982]
